Organism: Deinococcus psychrotolerans. Proteins placed by automatic annotation (unreviewed entries).

Member: glucosamine-1-phosphate N-acetyltransferase (EC 2.3.1.157); UDP-N-acetylglucosamine diphosphorylase (EC 2.7.7.23). Genes: glmU (EHF33_00465, A0A3G8YFF0)
  alpha-D-glucosamine 1-phosphate + acetyl-CoA = N-acetyl-alpha-D-glucosamine 1-phosphate + CoA + H(+) [RHEA:13725]
  N-acetyl-alpha-D-glucosamine 1-phosphate + UTP + H(+) = UDP-N-acetyl-alpha-D-glucosamine + diphosphate [RHEA:13509]

Pathway: LPS lipid A biosynthesis (bacterial outer membrane biogenesis) in Deinococcus psychrotolerans.
